Pyridoxal 5'-phosphate salvage in Parvularcula marina

Class: Cofactor metabolism. Proteins placed by automatic annotation (unreviewed entries).

Sub-pathway: pyridoxal 5'-phosphate from pyridoxine 5'-phosphate
Step 1 of 1: pyridoxal 5'-phosphate synthase (EC 1.4.3.5). Genes: pdxH (DX908_13065, A0A371RL04)
  pyridoxine 5'-phosphate + O2 = pyridoxal 5'-phosphate + H2O2 [RHEA:15149]
  pyridoxamine 5'-phosphate + O2 + H2O = pyridoxal 5'-phosphate + H2O2 + NH4(+) [RHEA:15817]
